Pathway: Valine, leucine and isoleucine degradation - Pseudidiomarina andamanensis
KEGG pathway panm00280
Organism: Pseudidiomarina andamanensis (Prokaryotes > Bacteria > other Gammaproteobacteria > Pseudidiomarina)
Projected from a reference pathway through KEGG orthologs, so not all of it need apply to this organism.
Only part of this genome's gene assignments is listed here.
Class: Metabolism > Amino acid metabolism

Reactions
- 4-Methyl-2-oxopentanoate + Thiamin diphosphate => 3-Methyl-1-hydroxybutyl-ThPP. 4-Methyl-2-oxopentanoate + Thiamin diphosphate <=> 3-Methyl-1-hydroxybutyl-ThPP + CO2 (R07601, EC 1.2.4.4). Catalysed by 2-oxoisovalerate dehydrogenase E1 component: D3795_08315.
- 3-Methyl-1-hydroxybutyl-ThPP + Enzyme N6-(lipoyl)lysine <=> [Dihydrolipoyllysine-residue (2-methylpropanoyl)transferase] S-(3-methylbutanoyl)dihydrolipoyllysine + Thiamin diphosphate (R07602, EC 1.2.4.4). Catalysed by 2-oxoisovalerate dehydrogenase E1 component: D3795_08315.
- Enzyme N6-(dihydrolipoyl)lysine => Enzyme N6-(lipoyl)lysine. Enzyme N6-(dihydrolipoyl)lysine + NAD+ <=> Enzyme N6-(lipoyl)lysine + NADH + H+ (R07618, EC 1.8.1.4). Catalysed by dihydrolipoyl dehydrogenase: lpdA (D3795_10850).
- 3-Methylglutaconyl-CoA <=> (S)-3-Hydroxy-3-methylglutaryl-CoA. (S)-3-Hydroxy-3-methylglutaryl-CoA <=> 3-Methylglutaconyl-CoA + H2O (R02085, EC 4.2.1.18). Catalysed by methylglutaconyl-CoA hydratase: D3795_02100.
- L-Leucine <=> 4-Methyl-2-oxopentanoate. L-Leucine + H2O + NAD+ <=> 4-Methyl-2-oxopentanoate + Ammonia + NADH + H+ (R01088, EC 1.4.1.9). Catalysed by leucine dehydrogenase: D3795_02830.
- 3-Methyl-2-oxobutanoic acid + Thiamin diphosphate => 2-Methyl-1-hydroxypropyl-ThPP. 3-Methyl-2-oxobutanoic acid + Thiamin diphosphate <=> 2-Methyl-1-hydroxypropyl-ThPP + CO2 (R07599, EC 1.2.4.4). Catalysed by 2-oxoisovalerate dehydrogenase E1 component: D3795_08315.
- 2-Methyl-1-hydroxypropyl-ThPP + Enzyme N6-(lipoyl)lysine <=> [Dihydrolipoyllysine-residue (2-methylpropanoyl)transferase] S-(2-methylpropanoyl)dihydrolipoyllysine + Thiamin diphosphate (R07600, EC 1.2.4.4). Catalysed by 2-oxoisovalerate dehydrogenase E1 component: D3795_08315.
- (S)-3-Methyl-2-oxopentanoic acid + Thiamin diphosphate => 2-Methyl-1-hydroxybutyl-ThPP. (S)-3-Methyl-2-oxopentanoic acid + Thiamin diphosphate <=> 2-Methyl-1-hydroxybutyl-ThPP + CO2 (R07603, EC 1.2.4.4). Catalysed by 2-oxoisovalerate dehydrogenase E1 component: D3795_08315.
- Enzyme N6-(lipoyl)lysine + 2-Methyl-1-hydroxybutyl-ThPP => [Dihydrolipoyllysine-residue (2-methylpropanoyl)transferase] S-(2-methylbutanoyl)dihydrolipoyllysine + Thiamin diphosphate. 2-Methyl-1-hydroxybutyl-ThPP + Enzyme N6-(lipoyl)lysine <=> [Dihydrolipoyllysine-residue (2-methylpropanoyl)transferase] S-(2-methylbutanoyl)dihydrolipoyllysine + Thiamin diphosphate (R07604, EC 1.2.4.4). Catalysed by 2-oxoisovalerate dehydrogenase E1 component: D3795_08315.
- 2-Methylbut-2-enoyl-CoA => (2S,3S)-3-Hydroxy-2-methylbutanoyl-CoA. (2S,3S)-3-Hydroxy-2-methylbutanoyl-CoA <=> 2-Methylbut-2-enoyl-CoA + H2O (R04204, EC 4.2.1.17). Catalysed by 3-hydroxyacyl-CoA dehydrogenase / enoyl-CoA hydratase / 3-hydroxybutyryl-CoA epimerase: fadJ (D3795_00940); 3-hydroxyacyl-CoA dehydrogenase / enoyl-CoA hydratase / 3-hydroxybutyryl-CoA epimerase / enoyl-CoA isomerase: fadB (D3795_09130).
- (2S,3S)-3-Hydroxy-2-methylbutanoyl-CoA <=> 2-Methylacetoacetyl-CoA. (2S,3S)-3-Hydroxy-2-methylbutanoyl-CoA + NAD+ <=> 2-Methylacetoacetyl-CoA + NADH + H+ (R04203, EC 1.1.1.35). Catalysed by 3-hydroxyacyl-CoA dehydrogenase / enoyl-CoA hydratase / 3-hydroxybutyryl-CoA epimerase: fadJ; 3-hydroxyacyl-CoA dehydrogenase / enoyl-CoA hydratase / 3-hydroxybutyryl-CoA epimerase / enoyl-CoA isomerase: fadB.
- 2-Methylacetoacetyl-CoA => Propanoyl-CoA + Acetyl-CoA. Propanoyl-CoA + Acetyl-CoA <=> CoA + 2-Methylacetoacetyl-CoA (R00927, EC 2.3.1.16). Catalysed by acetyl-CoA acyltransferase: fadI (D3795_00935), fadA (D3795_09125).
- Acetyl-CoA <=> Acetoacetyl-CoA. 2 Acetyl-CoA <=> CoA + Acetoacetyl-CoA (R00238, EC 2.3.1.16, 2.3.1.9). Catalysed by acetyl-CoA C-acetyltransferase: D3795_02120; acetyl-CoA acyltransferase: fadI, fadA.
- 2-Methylprop-2-enoyl-CoA => (S)-3-Hydroxyisobutyryl-CoA. 2-Methylprop-2-enoyl-CoA + H2O <=> (S)-3-Hydroxyisobutyryl-CoA (R04224, EC 4.2.1.17). Catalysed by 3-hydroxyacyl-CoA dehydrogenase / enoyl-CoA hydratase / 3-hydroxybutyryl-CoA epimerase: fadJ; 3-hydroxyacyl-CoA dehydrogenase / enoyl-CoA hydratase / 3-hydroxybutyryl-CoA epimerase / enoyl-CoA isomerase: fadB.
- (S)-3-Hydroxyisobutyrate <=> (S)-Methylmalonate semialdehyde. (S)-3-Hydroxyisobutyrate + NAD+ <=> (S)-Methylmalonate semialdehyde + NADH + H+ (R05066, EC 1.1.1.31). Catalysed by 3-hydroxyisobutyrate dehydrogenase: mmsB (D3795_02160).
- 3-Methylcrotonyl-CoA <=> 3-Hydroxyisovaleryl-CoA. 3-Hydroxyisovaleryl-CoA <=> 3-Methylcrotonyl-CoA + H2O (R04137, EC 4.2.1.17). Catalysed by 3-hydroxyacyl-CoA dehydrogenase / enoyl-CoA hydratase / 3-hydroxybutyryl-CoA epimerase: fadJ; 3-hydroxyacyl-CoA dehydrogenase / enoyl-CoA hydratase / 3-hydroxybutyryl-CoA epimerase / enoyl-CoA isomerase: fadB.
- L-Valine <=> 3-Methyl-2-oxobutanoic acid. L-Valine + H2O + NAD+ <=> 3-Methyl-2-oxobutanoic acid + Ammonia + NADH + H+ (R01434, EC 1.4.1.9). Catalysed by leucine dehydrogenase: D3795_02830.
